Glycolysis in Alistipes dispar

Class: Carbohydrate degradation. Proteins placed by automatic annotation (unreviewed entries).

Sub-pathway: D-glyceraldehyde 3-phosphate and glycerone phosphate from D-glucose
Step 2 of 4: glucose-6-phosphate isomerase (EC 5.3.1.9). Genes: pgi (A5CPEGH6_08490, A0A4Y1WYX3)
  alpha-D-glucose 6-phosphate = beta-D-fructose 6-phosphate [RHEA:11816]
Step 3 of 4: diphosphate--fructose-6-phosphate 1-phosphotransferase (EC 2.7.1.90). Genes: pfp (A5CPEGH6_20180, A0A4Y1X2K5)
  beta-D-fructose 6-phosphate + diphosphate = beta-D-fructose 1,6-bisphosphate + phosphate + H(+) [RHEA:13613]
Step 3 of 4: 6-phosphofructokinase (EC 2.7.1.11). Genes: pfkA (A5CPEGH6_16840, A0A4Y1X3K8)
  beta-D-fructose 6-phosphate + ATP = beta-D-fructose 1,6-bisphosphate + ADP + H(+) [RHEA:16109]

Sub-pathway: D-glyceraldehyde 3-phosphate from glycerone phosphate
Step 1 of 1: triose-phosphate isomerase (EC 5.3.1.1). Genes: tpiA (A5CPEGH6_14860, A0A4Y1X3E3)
  D-glyceraldehyde 3-phosphate = dihydroxyacetone phosphate [RHEA:18585]

Sub-pathway: pyruvate from D-glyceraldehyde 3-phosphate
Step 2 of 5: phosphoglycerate kinase (EC 2.7.2.3). Genes: pgk (A5CPEGH6_11600, A0A4Y1X0H1)
  (2R)-3-phosphoglycerate + ATP = (2R)-3-phospho-glyceroyl phosphate + ADP [RHEA:14801]
Step 3 of 5: phosphoglycerate mutase (2,3-diphosphoglycerate-dependent) (EC 5.4.2.11); phosphoglycerate mutase (2,3-diphosphoglycerate-independent) (EC 5.4.2.12). Genes: gpmI (A5CPEGH6_20490, A0A4Y1X292), gpmA (A5CPEGH6_23590, A0A4Y1X371)
  (2R)-2-phosphoglycerate = (2R)-3-phosphoglycerate [RHEA:15901]
Step 4 of 5: phosphopyruvate hydratase (EC 4.2.1.11). Genes: eno (A5CPEGH6_15710, A0A4Y1X0W3)
  (2R)-2-phosphoglycerate = phosphoenolpyruvate + H2O [RHEA:10164]
Step 5 of 5: pyruvate kinase (EC 2.7.1.40). Genes: A5CPEGH6_05350 (A0A4Y1WY66)
  pyruvate + ATP = phosphoenolpyruvate + ADP + H(+) [RHEA:18157]
